One subsystem of EMBL GEMs Cyclobacterium lianum CGMCC 1 6102, a genome-scale metabolic model of Cyclobacterium lianum CGMCC 1 6102: 84 reactions and 67 genes.
The model file names no subsystems; reactions are grouped by the subsystem or pathway that their identifiers have in BiGG, VMH, KEGG or MetaCyc, so a group may be only a fragment of its pathway.

- H+ + NADH + 2-Dehydro-D-gluconate => D-Gluconate + NAD+ in the cytosol. 2-dehydro-D-gluconate reductase (NADH), encoded by WP_073094591.1.
- 5-Dehydro-D-gluconate + H+ + NADPH <=> D-Gluconate + NADP+ in the cytosol. 5-dehydro-D-gluconate reductase (EC 1.1.1.69), encoded by WP_073094184.1.
- H+ + NADPH + 2-Dehydro-D-gluconate => D-Gluconate + NADP+ in the cytosol. 2-dehydro-D-gluconate reductase (NADPH) (EC 1.1.1.215), encoded by WP_073094591.1.
- H2O + 2-Hydroxyhepta-2-4-dienedioate => 2,4-Dihydroxyhept-2-enedioate in the cytosol. 2hh24dd hydratase, encoded by WP_073098299.1.
- 2,4-Dihydroxyhept-2-enedioate => Pyruvate + Succinic semialdehyde in the cytosol. 2,4-dihydroxyhept-2-ene-1,7-dioic acid aldolase (EC 4.1.2.52), encoded by WP_073093523.1.
- 2-Dehydro-3-deoxy-D-galactonate 6-phosphate <=> Glyceraldehyde 3-phosphate + Pyruvate in the cytosol. 2-dehydro-3-deoxy-6-phosphogalactonate aldolase (EC 4.1.2.55), no gene assigned.
- D-Tagatose 1,6-biphosphate <=> Dihydroxyacetone phosphate + Glyceraldehyde 3-phosphate in the cytosol. Tagatose-bisphosphate aldolase (EC 4.1.2.40), no gene assigned.
- Glycerol 3-phosphate + NADP+ <=> Dihydroxyacetone phosphate + H+ + NADPH in the cytosol. Glycerol-3-phosphate dehydrogenase (NADP) (EC 1.1.1.94), encoded by WP_073097255.1.
- D-Ribulose 5-phosphate <=> D-Arabinose 5-phosphate in the cytosol. Arabinose-5-phosphate isomerase (EC 5.3.1.13), encoded by WP_073096958.1.
- ATP + CoA + Propionate (n-C3:0) => ADP + Phosphate + Propanoyl-CoA in the cytosol. Acetate-CoA ligase (ADP-forming) (EC 6.2.1.13), encoded by WP_073089951.1.
- 2-Oxobutanoate + CoA + Ferredoxin (oxidized form 4:2) <=> CO2 + H+ + Propanoyl-CoA + Ferredoxin (reduced form 4:2) in the cytosol. Pyruvate synthase, no gene assigned.
- 4-Methyl-2-oxopentanoate + CoA + Ferredoxin (oxidized form 4:2) <=> CO2 + H+ + Isovaleryl-CoA + Ferredoxin (reduced form 4:2) in the cytosol. 4-methyl-2-oxopentaoate dehydrogenase (ferredoxin), no gene assigned.
- (S)-3-Methyl-2-oxopentanoate + CoA + Ferredoxin (oxidized form 4:2) <=> CO2 + H+ + 2-Methylbutanoyl-CoA + Ferredoxin (reduced form 4:2) in the cytosol. 3-methyl-2-oxopentanoate dehydrogenase (ferredoxin), no gene assigned.
- Succinyl-CoA + 3-Methylbutanoic acid <=> Succinate + Isovaleryl-CoA in the cytosol. 3-oxoacid CoA-transferase (Succinyl-CoA: 3-methylbutanoate), no gene assigned.
- N-acetylmuramate 6-phosphate + H2O => N-Acetyl-D-glucosamine 6-phosphate + D-Lactate in the cytosol. N-acetylmuramate 6-phosphate hydrolase (EC 4.2.1.126), encoded by WP_073096955.1.
- N-Acetyl-D-glucosamine 6-phosphate + H2O => Acetate + D-Glucosamine 6-phosphate in the cytosol. N-acetylglucosamine-6-phosphate deacetylase (EC 3.5.1.25), encoded by WP_073097761.1.
- D-Glucosamine 6-phosphate + H2O => D-Fructose 6-phosphate + Ammonium in the cytosol. Glucosamine-6-phosphate deaminase (EC 3.5.99.6), encoded by WP_073090770.1 or WP_073094137.1 or WP_073098125.1.
- D-Mannose 6-phosphate <=> D-Fructose 6-phosphate in the cytosol. Mannose-6-phosphate isomerase (EC 5.3.1.8), encoded by WP_073094475.1 or WP_073094482.1 or WP_073095853.1.
- N-Acetyl-D-mannosamine 6-phosphate <=> N-Acetyl-D-glucosamine 6-phosphate in the cytosol. N-acetylmannosamine 6-phosphate epimerase (EC 5.1.3.9), no gene assigned.
- N-Acetylneuraminate => N-Acetyl-D-mannosamine + Pyruvate in the cytosol. N-Acetylneuraminate lyase (EC 4.1.3.3), encoded by WP_073091725.1 or WP_073097633.1.
- N-Acetyl-D-mannosamine + ATP => N-Acetyl-D-mannosamine 6-phosphate + ADP + H+ in the cytosol. N-acetyl-D-mannosamine kinase (EC 2.7.1.60), no gene assigned.
- Methanol + NAD+ <=> Formaldehyde + H+ + NADH in the cytosol. Alcohol dehydrogenase (methanol) (EC 1.1.1.244), encoded by WP_073093266.1.
- D-Glyceraldehyde + H+ + NADH <=> Glycerol + NAD+ in the cytosol. Alcohol dehydrogenase (glycerol) (EC 1.1.1.72), encoded by WP_073093266.1.
- ATP + Glycerol => ADP + Glycerol 3-phosphate + H+ in the cytosol. Glycerol kinase (EC 2.7.1.30), encoded by WP_073091813.1.
- NAD+ + Butanol <=> Butanal + H+ + NADH in the cytosol. Alcohol dehydrogenase (butanol) (EC 1.1.1, 1.1.1.-), encoded by WP_073093266.1.
- D-Altronate => 2-Dehydro-3-deoxy-D-gluconate + H2O in the cytosol. Altronate hydrolase (EC 4.2.1.7), encoded by WP_073093244.1.
- 2-Dehydro-3-deoxy-D-gluconate + ATP => 2-Dehydro-3-deoxy-D-gluconate 6-phosphate + ADP + H+ in the cytosol. 2-dehydro-3-deoxygluconokinase (EC 2.7.1.45), encoded by WP_073093870.1.
- D Arabinose <=> D-Ribulose in the cytosol. L-fucose isomerase (EC 5.3.1.3), encoded by WP_073093215.1.
- L-Arabinose <=> L-Ribulose in the cytosol. L-arabinose isomerase (EC 5.3.1.4), encoded by WP_073095010.1.
- ATP + L-Ribulose => ADP + H+ + L-Ribulose 5-phosphate in the cytosol. L-ribulokinase (L-ribulose) (EC 2.7.1.16), encoded by WP_073094762.1.
- L-Ribulose 5-phosphate <=> D-Xylulose 5-phosphate in the cytosol. L-ribulose-phosphate 4-epimerase (EC 5.1.3.4), encoded by WP_073095012.1.
- L-Arginine + H2O => L-Citrulline + Ammonium in the cytosol. Arginine deiminase (EC 3.5.3.6), encoded by WP_073095439.1.
- H2O + Cyclic diguanosine monophosphate => H+ + 5-Phosphoguanylyl(3->5)guanosine in the cytosol. 3,5-cyclic-nucleotide phosphodiesterase, encoded by WP_073095271.1 or WP_073095365.1 or WP_073097058.1.
- Cytidine + H2O => Cytosine + D-Ribose in the cytosol. Cytidine hydrolase (EC 3.2.2.8), encoded by WP_084097305.1.
- ATP + D-Ribose => ADP + H+ + Alpha-D-Ribose 5-phosphate in the cytosol. Ribokinase (EC 2.7.1.15), encoded by WP_073095178.1.
- D-Galactonate => 2-Dehydro-3-deoxy-D-galactonate + H2O in the cytosol. Galactonate dehydratase (EC 4.2.1.6), encoded by WP_073094607.1.
- 2-Dehydro-3-deoxy-D-galactonate + ATP => 2-Dehydro-3-deoxy-D-galactonate 6-phosphate + ADP + H+ in the cytosol. 2-dehydro-3-deoxygalactonokinase (EC 2.7.1.58), encoded by WP_073097473.1.
- H2O + Melibiose => D-Galactose + D-Glucose in the cytosol. A-galactosidase (melibiose) (EC 3.2.1.22), encoded by WP_073094982.1.
- ATP + D-Galactose <=> ADP + Alpha-D-Galactose 1-phosphate + H+ in the cytosol. Galactokinase (EC 2.7.1.6), encoded by WP_073096302.1.
- D-Glucose <=> D-Fructose in the cytosol. Xylose isomerase (EC 5.3.1.5), encoded by WP_073095264.1.
- ATP + D-Fructose => ADP + D-Fructose 6-phosphate + H+ in the cytosol. Hexokinase (D-fructose:ATP) (EC 2.7.1.4), encoded by WP_073097030.1.
- D-Glucarate => 5-Dehydro-4-deoxy-D-glucarate + H2O in the cytosol. Glucarate dehydratase (EC 4.2.1.40), encoded by WP_073093519.1.
- 5-Dehydro-4-deoxy-D-glucarate => 2-Hydroxy-3-oxopropanoate + Pyruvate in the cytosol. 5-dehydro-4-deoxyglucarate aldolase (EC 4.1.2.20), encoded by WP_073093523.1.
- Hydroxypyruvate <=> 2-Hydroxy-3-oxopropanoate in the cytosol. Hydroxypyruvate isomerase (EC 5.3.1.22), encoded by WP_073090103.1 or WP_073094462.1.
- 2-Hydroxy-3-oxopropanoate + H+ + NADH <=> (R)-Glycerate + NAD+ in the cytosol. Tartronate semialdehyde reductase (EC 1.1.1.60), encoded by WP_073093521.1.
- Galactitol 1-phosphate + NAD+ <=> H+ + NADH + D-Tagatose 6-phosphate in the cytosol. Galactitol-1-phosphate dehydrogenase (EC 1.1.1.251, 1.1.1.), no gene assigned.
- ATP + D-Tagatose 6-phosphate => ADP + H+ + D-Tagatose 1,6-biphosphate in the cytosol. Phosphofructokinase (EC 2.7.1.56), encoded by WP_073097659.1.
- D-Glucuronate <=> D-Fructuronate in the cytosol. Glucuronate isomerase (D-glucuronate) (EC 5.3.1.12), encoded by WP_073097324.1.
- D-Mannonate + NAD+ <=> D-Fructuronate + H+ + NADH in the cytosol. Mannonate oxidoreductase (EC 1.1.1.57), no gene assigned.
- D-Galacturonate <=> D-Tagaturonate in the cytosol. Glucuronate isomerase (D-galacturonate) (EC 5.3.1.12), encoded by WP_073097324.1.
- D-Altronate + NAD+ <=> H+ + NADH + D-Tagaturonate in the cytosol. Tagaturonate reductase (EC 1.1.1.58), encoded by WP_073095265.1.
- H+ + Hydroxypyruvate + NADH => (R)-Glycerate + NAD+ in the cytosol. Hydroxypyruvate reductase (NADH) (EC 1.1.1.81), encoded by WP_073091186.1 or WP_073094591.1.
- H+ + Hydroxypyruvate + NADPH => (R)-Glycerate + NADP+ in the cytosol. Hydroxypyruvate reductase (NADPH) (EC 1.1.1.81), encoded by WP_073094591.1.
- Myo-Inositol + NADP+ <=> H+ + NADPH + 2-Inosose in the cytosol. Ketoinositol reductase, encoded by WP_073090601.1 or WP_073097764.1.
- H2O + Lactose => D-Galactose + D-Glucose in the cytosol. B-galactosidase (EC 3.2.1.23), encoded by WP_073093643.1.
- H2O + Lactose => D-Galactose + D-Glucose in the periplasm. B-galactosidase (EC 3.2.1.23), encoded by WP_073090376.1.
- H+ + L-Lactaldehyde + NADH <=> (S)-Propane-1,2-diol + NAD+ in the cytosol. Lacaldehyde reductase (S-propane-1,2-diol forming) (EC 1.1.1.77), encoded by WP_073093266.1.
- D-Malate + NAD+ => CO2 + NADH + Pyruvate in the cytosol. Malate decarboxylating oxidoreductase (decarboxylating) (EC 1.1.1.83), encoded by WP_073097588.1.
- 2-Methylcitrate => Cis-2-Methylaconitate + H2O in the cytosol. 2-methylcitrate dehydratase (EC 4.2.1.79), no gene assigned.
- Cis-2-Methylaconitate + H2O <=> Methylisocitrate in the cytosol. 2-methylisocitrate dehydratase (EC 4.2.1.99), encoded by WP_073098106.1.
- D-Mannonate => 2-Dehydro-3-deoxy-D-gluconate + H2O in the cytosol. D-mannonate hydrolyase (EC 4.2.1.8), encoded by WP_073093656.1 or WP_073093783.1.
- 2-Phosphoglycolate + H2O => Glycolate + Phosphate in the cytosol. Phosphoglycolate phosphatase (EC 3.1.3.18), encoded by WP_073095462.1.
- D-Glucose 1-phosphate <=> D-Glucose 6-phosphate in the cytosol. Phosphoglucomutase (EC 5.4.2.5), encoded by WP_073092567.1 or WP_073095462.1.
- D-Glucose 6-phosphate + UDPglucose => H+ + Alpha,alpha'-Trehalose 6-phosphate + UDP in the cytosol. Alpha,alpha-trehalose-phosphate synthase (UDP-forming) (EC 2.4.1.15), encoded by WP_073094932.1.
- H2O + Alpha,alpha'-Trehalose 6-phosphate => D-Glucose 6-phosphate + D-Glucose in the cytosol. Trehalose-6-phosphate hydrolase (EC 3.2.1.93), no gene assigned.
- D-Mannose 1-phosphate <=> D-Mannose 6-phosphate in the cytosol. Phosphomannomutase (EC 5.4.2.8), encoded by WP_073092467.1 or WP_073094475.1 or WP_073097731.1.
- 2-Deoxy-D-ribose 1-phosphate <=> 2-Deoxy-D-ribose 5-phosphate in the cytosol. Phosphopentomutase 2 (deoxyribose) (EC 5.4.2.7), no gene assigned.
- 2-Deoxy-D-ribose 5-phosphate => Acetaldehyde + Glyceraldehyde 3-phosphate in the cytosol. Deoxyribose-phosphate aldolase (EC 4.1.2.4), encoded by WP_073095602.1.
- Acetaldehyde + H2O + NAD+ => Acetate + 2 H+ + NADH in the cytosol. Aldehyde dehydrogenase (acetaldehyde, NAD) (EC 1.2.1.5), encoded by WP_073092676.1 or WP_073093262.1 or WP_073097545.1.
- UDPglucose <=> UDPgalactose in the cytosol. UDPglucose 4-epimerase (EC 5.1.3.2), encoded by WP_073091215.1 or WP_073095991.1.
- H2O + Uridine => D-Ribose + Uracil in the cytosol. Uridine hydrolase (EC 3.2.2.3), encoded by WP_084097305.1.
- D-Xylose <=> D-Xylulose in the cytosol. Xylose isomerase (EC 5.3.1.5), encoded by WP_073095264.1.
- ATP + D-Xylulose => ADP + H+ + D-Xylulose 5-phosphate in the cytosol. Xylulokinase (EC 2.7.1.17), encoded by WP_073089919.1 or WP_073094762.1 or WP_073095263.1.
- ATP + L-Xylulose => ADP + H+ + L-Xylulose 5-phosphate in the cytosol. L-xylulokinase (EC 2.7.1.53), encoded by WP_073094762.1.
- L-Xylulose 5-phosphate => L-Ribulose 5-phosphate in the cytosol. L-xylulose 5-phosphate 3-epimerase (EC 5.1.3.22), encoded by WP_073095012.1 or WP_073095531.1.
- Maltose + Maltotriose => D-Glucose + Maltotetraose in the cytosol. Amylomaltase (maltotriose) (EC 2.4.1.25), no gene assigned.
- Maltose + Maltotetraose => D-Glucose + Maltopentaose in the cytosol. Amylomaltase (maltotetraose) (EC 2.4.1.25), no gene assigned.
- Maltose + Maltopentaose => D-Glucose + Maltohexaose in the cytosol. Amylomaltase (maltopentaose) (EC 2.4.1.25), no gene assigned.
- Maltose + Maltohexaose => D-Glucose + Maltoheptaose in the cytosol. Amylomaltase (maltohexaose) (EC 2.4.1.25), no gene assigned.
- H2O + Maltoheptaose => D-Glucose + Maltohexaose in the cytosol. Maltodextrin glucosidase (maltoheptaose) (EC 3.2.1.20), encoded by WP_073094982.1.
- H2O + Maltohexaose => D-Glucose + Maltopentaose in the cytosol. Maltodextrin glucosidase (maltohexaose) (EC 3.2.1.20), encoded by WP_073094982.1.
- H2O + Maltopentaose => D-Glucose + Maltotetraose in the cytosol. Maltodextrin glucosidase (maltopentaose) (EC 3.2.1.74), encoded by WP_073094982.1.
- H2O + Maltotetraose => D-Glucose + Maltotriose in the cytosol. Maltodextrin glucosidase (maltotetraose), encoded by WP_073094982.1.
- H2O + Maltotriose => D-Glucose + Maltose in the cytosol. Maltodextrin glucosidase (maltotriose) (EC 3.2.1.20), encoded by WP_073094982.1.

Subsystem: Alternate Carbon Metabolism